Organism: Euglena hiemalis. Proteins placed by automatic annotation (unreviewed entries).

Sub-pathway: D-glyceraldehyde 3-phosphate from glycerone phosphate
Step 1 of 1: triose-phosphate isomerase (EC 5.3.1.1). Genes: A0A0S3IU83, A0A0S3IUF6
  D-glyceraldehyde 3-phosphate = dihydroxyacetone phosphate [RHEA:18585]

Sub-pathway: pyruvate from D-glyceraldehyde 3-phosphate
Step 1 of 5: glyceraldehyde-3-phosphate dehydrogenase (phosphorylating) (EC 1.2.1.12); glyceraldehyde-3-phosphate dehydrogenase (NAD(P)(+)) (phosphorylating) (EC 1.2.1.59). Genes: A0A0S3ITV0, A0A0S3ITY4
  D-glyceraldehyde 3-phosphate + phosphate + NAD(+) = (2R)-3-phospho-glyceroyl phosphate + NADH + H(+) [RHEA:10300]
Step 1 of 5: glyceraldehyde-3-phosphate dehydrogenase (phosphorylating) (EC 1.2.1.12); glyceraldehyde-3-phosphate dehydrogenase (NAD(P)(+)) (phosphorylating) (EC 1.2.1.59). Genes: A0A0S3IU03
  D-glyceraldehyde 3-phosphate + phosphate + NAD(+) = (2R)-3-phospho-glyceroyl phosphate + NADH + H(+) [RHEA:10300]
  D-glyceraldehyde 3-phosphate + phosphate + NADP(+) = (2R)-3-phospho-glyceroyl phosphate + NADPH + H(+) [RHEA:10296]

Pathway: glycolysis (carbohydrate degradation) in Euglena hiemalis.
